MapMan bin: Protein homeostasis > proteolysis > metallopeptidase activities
Species: Oryza sativa Japonica Group
Database: MapMan bin assignment (MapMan store resource 541)
Identifier: 19.4.5
Parent bin: Protein homeostasis > proteolysis
Child terms with annotated genes: Protein homeostasis > proteolysis > metallopeptidase activities > M3-class metalloprotease (Thimet) (3); Protein homeostasis > proteolysis > metallopeptidase activities > M8-class metalloprotease (Leishmanolysin) (1); Protein homeostasis > proteolysis > metallopeptidase activities > M10-class metalloprotease (Matrixin) (4); Protein homeostasis > proteolysis > metallopeptidase activities > M16-class metallopeptidase activities (7); Protein homeostasis > proteolysis > metallopeptidase activities > M48-class metallopeptidase activities (4); Protein homeostasis > proteolysis > metallopeptidase activities > aminopeptidase activities (29); Protein homeostasis > proteolysis > metallopeptidase activities > carboxypeptidase activities (8); Protein homeostasis > proteolysis > metallopeptidase activities > FtsH endopeptidase activities (11)

Protein homeostasis > proteolysis > metallopeptidase activities > M3-class metalloprotease (Thimet) (3):
LOC4341884, LOC4325012, LOC4331244

Protein homeostasis > proteolysis > metallopeptidase activities > M8-class metalloprotease (Leishmanolysin) (1):
- LOC4334001 (uncharacterized LOC4334001)

Protein homeostasis > proteolysis > metallopeptidase activities > M10-class metalloprotease (Matrixin) (4):
LOC4330680, LOC4349359, LOC9270797, LOC_Os10g40859

Protein homeostasis > proteolysis > metallopeptidase activities > M16-class metallopeptidase activities (7):
LOC4343660 LOC9266542 LOC_Os01g57082 LOC4343659 LOC4332762 LOC4324677 LOC4326432

Protein homeostasis > proteolysis > metallopeptidase activities > M48-class metallopeptidase activities (4):
LOC4330318, LOC4330648, LOC4323840, LOC107280146

Protein homeostasis > proteolysis > metallopeptidase activities > aminopeptidase activities (29):
LOC112935998, LOC4324011, LOC4324686, LOC4327677, LOC4328737, LOC4330811, LOC4334583, LOC4334707, LOC4336428, LOC4336948, LOC4341769, LOC4341907, LOC4342685, LOC4342838, LOC4342839, LOC4343067, LOC4343349, LOC4345501, LOC4346194, LOC4346337, LOC4346854, LOC4346856, LOC4349075, LOC4350665, LOC4351851,
LOC4352123, LOC4352851, LOC_Os03g62070, LOC_Os09g19800

Protein homeostasis > proteolysis > metallopeptidase activities > carboxypeptidase activities (8):
LOC4327207, LOC4334380, LOC4336420, LOC4326550, LOC4340100, LOC4327208, LOC4342962, LOC4328102

Protein homeostasis > proteolysis > metallopeptidase activities > FtsH endopeptidase activities (11):
LOC4326310, LOC4326311, LOC4326617, LOC4327502, LOC4329777, LOC4330159, LOC4336070, LOC4339002, LOC4340563, LOC4341796, LOC4342113
